A KEGG organism pathway
Organism: Bacillus paramobilis (Prokaryotes > Bacteria > Bacilli > Bacillus)
The steps and any description are KEGG's general ones. This genome's genes are matched to them by orthology.
Only part of this genome's gene assignments is listed here.

Reactions
- L-Leucine <=> 4-Methyl-2-oxopentanoate. L-Leucine + 2-Oxoglutarate <=> 4-Methyl-2-oxopentanoate + L-Glutamate (R01090, EC 2.6.1.42). Catalysed by branched-chain amino acid aminotransferase: ilvE (AABL52_17875), ilvE (AABL52_19885).
- 4-Methyl-2-oxopentanoate + Thiamin diphosphate => 3-Methyl-1-hydroxybutyl-ThPP. 4-Methyl-2-oxopentanoate + Thiamin diphosphate <=> 3-Methyl-1-hydroxybutyl-ThPP + CO2 (R07601, EC 1.2.4.4). Catalysed by 2-oxoisovalerate dehydrogenase E1 component subunit alpha: bfmBAA (AABL52_06640); 2-oxoisovalerate dehydrogenase E1 component subunit beta: bfmBAB (AABL52_06645).
- 3-Methyl-1-hydroxybutyl-ThPP + Enzyme N6-(lipoyl)lysine <=> [Dihydrolipoyllysine-residue (2-methylpropanoyl)transferase] S-(3-methylbutanoyl)dihydrolipoyllysine + Thiamin diphosphate (R07602, EC 1.2.4.4). Catalysed by 2-oxoisovalerate dehydrogenase E1 component subunit alpha: bfmBAA; 2-oxoisovalerate dehydrogenase E1 component subunit beta: bfmBAB.
- Enzyme N6-(dihydrolipoyl)lysine => Enzyme N6-(lipoyl)lysine. Enzyme N6-(dihydrolipoyl)lysine + NAD+ <=> Enzyme N6-(lipoyl)lysine + NADH + H+ (R07618, EC 1.8.1.4). Catalysed by dihydrolipoyl dehydrogenase: lpdA (AABL52_06635), lpdA (AABL52_07635), lpdA (AABL52_13545).
- (S)-3-Hydroxy-3-methylglutaryl-CoA => Acetoacetate. (S)-3-Hydroxy-3-methylglutaryl-CoA <=> Acetyl-CoA + Acetoacetate (R01360, EC 4.1.3.4). Catalysed by hydroxymethylglutaryl-CoA lyase: mvaB (AABL52_14775).
- 3-Methyl-2-oxobutanoic acid + Thiamin diphosphate => 2-Methyl-1-hydroxypropyl-ThPP. 3-Methyl-2-oxobutanoic acid + Thiamin diphosphate <=> 2-Methyl-1-hydroxypropyl-ThPP + CO2 (R07599, EC 1.2.4.4). Catalysed by 2-oxoisovalerate dehydrogenase E1 component subunit alpha: bfmBAA; 2-oxoisovalerate dehydrogenase E1 component subunit beta: bfmBAB.
- 2-Methyl-1-hydroxypropyl-ThPP + Enzyme N6-(lipoyl)lysine <=> [Dihydrolipoyllysine-residue (2-methylpropanoyl)transferase] S-(2-methylpropanoyl)dihydrolipoyllysine + Thiamin diphosphate (R07600, EC 1.2.4.4). Catalysed by 2-oxoisovalerate dehydrogenase E1 component subunit alpha: bfmBAA; 2-oxoisovalerate dehydrogenase E1 component subunit beta: bfmBAB.
- (S)-3-Methyl-2-oxopentanoic acid + Thiamin diphosphate => 2-Methyl-1-hydroxybutyl-ThPP. (S)-3-Methyl-2-oxopentanoic acid + Thiamin diphosphate <=> 2-Methyl-1-hydroxybutyl-ThPP + CO2 (R07603, EC 1.2.4.4). Catalysed by 2-oxoisovalerate dehydrogenase E1 component subunit alpha: bfmBAA; 2-oxoisovalerate dehydrogenase E1 component subunit beta: bfmBAB.
- Enzyme N6-(lipoyl)lysine + 2-Methyl-1-hydroxybutyl-ThPP => [Dihydrolipoyllysine-residue (2-methylpropanoyl)transferase] S-(2-methylbutanoyl)dihydrolipoyllysine + Thiamin diphosphate. 2-Methyl-1-hydroxybutyl-ThPP + Enzyme N6-(lipoyl)lysine <=> [Dihydrolipoyllysine-residue (2-methylpropanoyl)transferase] S-(2-methylbutanoyl)dihydrolipoyllysine + Thiamin diphosphate (R07604, EC 1.2.4.4). Catalysed by 2-oxoisovalerate dehydrogenase E1 component subunit alpha: bfmBAA; 2-oxoisovalerate dehydrogenase E1 component subunit beta: bfmBAB.
- (S)-2-Methylbutanoyl-CoA => 2-Methylbut-2-enoyl-CoA. (S)-2-Methylbutanoyl-CoA + Acceptor <=> 2-Methylbut-2-enoyl-CoA + Reduced acceptor (R03172, EC 1.3.8.1). Catalysed by butyryl-CoA dehydrogenase: acdA (AABL52_00825).
- 2-Methylpropanoyl-CoA => 2-Methylprop-2-enoyl-CoA. 2-Methylpropanoyl-CoA + Acceptor <=> 2-Methylprop-2-enoyl-CoA + Reduced acceptor (R02661, EC 1.3.8.1). Catalysed by butyryl-CoA dehydrogenase: acdA.
- L-Valine <=> 3-Methyl-2-oxobutanoic acid. L-Valine + 2-Oxoglutarate <=> 3-Methyl-2-oxobutanoic acid + L-Glutamate (R01214, EC 2.6.1.42). Catalysed by branched-chain amino acid aminotransferase: ilvE.
- L-Isoleucine <=> (S)-3-Methyl-2-oxopentanoic acid. L-Isoleucine + 2-Oxoglutarate <=> (S)-3-Methyl-2-oxopentanoic acid + L-Glutamate (R02199, EC 2.6.1.42). Catalysed by branched-chain amino acid aminotransferase: ilvE.
- L-3-Aminoisobutanoate <=> (S)-Methylmalonate semialdehyde. L-3-Aminoisobutanoate + 2-Oxoglutarate <=> (S)-Methylmalonate semialdehyde + L-Glutamate (R04188, EC 2.6.1.22). Catalysed by 4-aminobutyrate aminotransferase / (S)-3-amino-2-methylpropionate transaminase / 5-aminovalerate transaminase: gabT (AABL52_22480), gabT (AABL52_25195).

Name of this pathway: Valine, leucine and isoleucine degradation - Bacillus paramobilis
KEGG pathway bpam00280
Class: Metabolism > Amino acid metabolism
